Protoporphyrin-IX biosynthesis in Cellulomonas hominis

Class: Porphyrin-containing compound metabolism. Proteins placed by automatic annotation (unreviewed entries).

Sub-pathway: 5-aminolevulinate from L-glutamyl-tRNA(Glu)
Step 1 of 2: glutamyl-tRNA reductase (EC 1.2.1.70). Genes: hemA (CHO01_09420, A0A511F968)
  (S)-4-amino-5-oxopentanoate + tRNA(Glu) + NADP(+) = L-glutamyl-tRNA(Glu) + NADPH + H(+) [RHEA:12344]
Step 2 of 2: glutamate-1-semialdehyde 2,1-aminomutase (EC 5.4.3.8). Genes: hemL (CHO01_09480, A0A511F9A1)
  (S)-4-amino-5-oxopentanoate = 5-aminolevulinate [RHEA:14265]

Sub-pathway: coproporphyrinogen-III from 5-aminolevulinate
Step 1 of 4: porphobilinogen synthase (EC 4.2.1.24). Genes: hemB (CHO01_09470, A0A511F973)
  2 5-aminolevulinate = porphobilinogen + 2 H2O + H(+) [RHEA:24064]
Step 3 of 4: uroporphyrinogen-III synthase (EC 4.2.1.75). Genes: CHO01_09460 (A0A511F9B1)
  hydroxymethylbilane = uroporphyrinogen III + H2O [RHEA:18965]
Step 4 of 4: uroporphyrinogen decarboxylase (EC 4.1.1.37). Genes: hemE (CHO01_09430, A0A511FBZ7)
  uroporphyrinogen III + 4 H(+) = coproporphyrinogen III + 4 CO2 [RHEA:19865]
